Organism: Cicer arietinum
Source: PlantRegMap
Method: promoter scan with the factor's binding motif, no further support

Genes with the motif in their promoter (1157):
cemA, IFR, LOC101488240, LOC101488256, LOC101488330, LOC101488343, LOC101488358, LOC101488363, LOC101488373, LOC101488375, LOC101488380, LOC101488423, LOC101488492, LOC101488519, LOC101488533, LOC101488541, LOC101488580, LOC101488587, LOC101488621, LOC101488636, LOC101488678, LOC101488713, LOC101488759, LOC101488775, LOC101488792,
LOC101488803, LOC101488813, LOC101488818, LOC101488845, LOC101488853, LOC101488854, LOC101488900, LOC101489007, LOC101489018, LOC101489029, LOC101489056, LOC101489079, LOC101489135, LOC101489138, LOC101489192, LOC101489244, LOC101489309, LOC101489312, LOC101489332, LOC101489429, LOC101489430, LOC101489466, LOC101489524, LOC101489553, LOC101489585,
LOC101489595, LOC101489708, LOC101489711, LOC101489728, LOC101489745, LOC101489792, LOC101489801, LOC101489815, LOC101489870, LOC101489872, LOC101489907, LOC101489964, LOC101489975, LOC101490064, LOC101490116, LOC101490150, LOC101490244, LOC101490259, LOC101490270, LOC101490284, LOC101490285, LOC101490329, LOC101490359, LOC101490414, LOC101490420,
LOC101490426, LOC101490431, LOC101490539, LOC101490551, LOC101490565, LOC101490571, LOC101490659, LOC101490666, LOC101490676, LOC101490684, LOC101490748, LOC101490756, LOC101490785, LOC101490808, LOC101490831, LOC101490849, LOC101490881, LOC101490892, LOC101490974, LOC101490976, LOC101490978, LOC101490987, LOC101491026, LOC101491038, LOC101491063,
LOC101491125, LOC101491234, LOC101491282, LOC101491329, LOC101491362, LOC101491422, LOC101491436, LOC101491470, LOC101491475, LOC101491486, LOC101491533, LOC101491550, LOC101491557, LOC101491578, LOC101491606, LOC101491637, LOC101491676, LOC101491677, LOC101491685, LOC101491766, LOC101491820, LOC101491900, LOC101491931, LOC101491934, LOC101491936,
LOC101491965, LOC101491986, LOC101491987, LOC101491997, LOC101492048, LOC101492075, LOC101492188, LOC101492210, LOC101492218, LOC101492234, LOC101492256, LOC101492265, LOC101492281, LOC101492355, LOC101492360, LOC101492389, LOC101492417, LOC101492494, LOC101492526, LOC101492530, LOC101492538, LOC101492541, LOC101492547, LOC101492604, LOC101492617,
LOC101492628, LOC101492678, LOC101492691, LOC101492696, LOC101492718, LOC101492734, LOC101492807, LOC101492819, LOC101492877, LOC101492886, LOC101492910, LOC101492913, LOC101492962, LOC101492988, LOC101493008, LOC101493088, LOC101493113, LOC101493153, LOC101493210, LOC101493233, LOC101493252, LOC101493263, LOC101493279, LOC101493330, LOC101493356,
LOC101493371, LOC101493386, LOC101493394, LOC101493406, LOC101493420, LOC101493444, LOC101493451, LOC101493458, LOC101493519, LOC101493524, LOC101493533, LOC101493555, LOC101493603, LOC101493624, LOC101493633, LOC101493634, LOC101493654, LOC101493665, LOC101493676, LOC101493718, LOC101493784, LOC101493881, LOC101493929, LOC101493941, LOC101493975,
LOC101494010, LOC101494016, LOC101494023, LOC101494031, LOC101494033, LOC101494040, LOC101494062, LOC101494063, LOC101494069, LOC101494081, LOC101494127, LOC101494163, LOC101494185, LOC101494210, LOC101494212, LOC101494218, LOC101494219, LOC101494225, LOC101494233, LOC101494261, LOC101494267, LOC101494268, LOC101494295, LOC101494296, LOC101494300,
LOC101494330, LOC101494341, LOC101494362, LOC101494365, LOC101494396, LOC101494399, LOC101494498, LOC101494561, LOC101494567, LOC101494573, LOC101494596, LOC101494624, LOC101494632, LOC101494689, LOC101494702, LOC101494726, LOC101494733, LOC101494741, LOC101494816, LOC101494827, LOC101494835, LOC101494840, LOC101494863, LOC101494905, LOC101494914,
LOC101494918, LOC101494927, LOC101494929, LOC101494933, LOC101494945, LOC101494964, LOC101494968, LOC101495003, LOC101495004, LOC101495029, LOC101495037, LOC101495041, LOC101495083, LOC101495084, LOC101495093, LOC101495104, LOC101495133, LOC101495142, LOC101495147, LOC101495168, LOC101495271, LOC101495272, LOC101495278, LOC101495290, LOC101495311,
LOC101495373, LOC101495382, LOC101495433, LOC101495436, LOC101495473, LOC101495499, LOC101495550, LOC101495551, LOC101495557, LOC101495558, LOC101495581, LOC101495652, LOC101495663, LOC101495678, LOC101495690, LOC101495707, LOC101495715, LOC101495721, LOC101495724, LOC101495760, LOC101495777, LOC101495831, LOC101495918, LOC101495960, LOC101495965,
LOC101495988, LOC101496030, LOC101496107, LOC101496147, LOC101496148, LOC101496221, LOC101496233, LOC101496247, LOC101496250, LOC101496253, LOC101496262, LOC101496290, LOC101496358, LOC101496372, LOC101496385, LOC101496409, LOC101496476, LOC101496485, LOC101496497, LOC101496519, LOC101496545, LOC101496560, LOC101496580, LOC101496606, LOC101496615,
LOC101496628, LOC101496649, LOC101496652, LOC101496689, LOC101496708, LOC101496712, LOC101496813, LOC101496821, LOC101496837, LOC101496911, LOC101496917, LOC101496975, LOC101496984, LOC101496995, LOC101497034, LOC101497080, LOC101497087, LOC101497088, LOC101497095, LOC101497139, LOC101497169, LOC101497182, LOC101497212, LOC101497214, LOC101497222,
LOC101497309, LOC101497395, LOC101497420, LOC101497426, LOC101497467, LOC101497472, LOC101497503, LOC101497514, LOC101497550, LOC101497570, LOC101497581, LOC101497635, LOC101497640, LOC101497651, LOC101497757, LOC101497787, LOC101497809, LOC101497822, LOC101497860, LOC101497900, LOC101497920, LOC101497929, LOC101497959, LOC101498021, LOC101498065,
LOC101498081, LOC101498112, LOC101498113, LOC101498128, LOC101498132, LOC101498231, LOC101498272, LOC101498303, LOC101498376, LOC101498377, LOC101498403, LOC101498405, LOC101498541, LOC101498635, LOC101498664, LOC101498670, LOC101498695, LOC101498700, LOC101498760, LOC101498780, LOC101498782, LOC101498837, LOC101498868, LOC101498881, LOC101498893,
LOC101498913, LOC101498956, LOC101499023, LOC101499030, LOC101499055, LOC101499063, LOC101499095, LOC101499114, LOC101499118, LOC101499138, LOC101499150, LOC101499202, LOC101499274, LOC101499289, LOC101499321, LOC101499328, LOC101499333, LOC101499355, LOC101499391, LOC101499397, LOC101499474, LOC101499480, LOC101499482, LOC101499485, LOC101499488,
LOC101499489, LOC101499492, LOC101499514, LOC101499523, LOC101499564, LOC101499585, LOC101499615, LOC101499617, LOC101499687, LOC101499692, LOC101499697, LOC101499699, LOC101499714, LOC101499716, LOC101499801, LOC101499821, LOC101499823, LOC101499838, LOC101499865, LOC101499873, LOC101499971, LOC101500002, LOC101500014, LOC101500049, LOC101500082,
LOC101500089, LOC101500120, LOC101500147, LOC101500173, LOC101500184, LOC101500201, LOC101500213, LOC101500214, LOC101500255, LOC101500276, LOC101500288, LOC101500316, LOC101500455, LOC101500489, LOC101500527, LOC101500569, LOC101500597, LOC101500615, LOC101500625, LOC101500691, LOC101500721, LOC101500796, LOC101500803, LOC101500824, LOC101500827,
LOC101500859, LOC101500879, LOC101500900, LOC101500935, LOC101500979, LOC101500988, LOC101500993, LOC101501002, LOC101501061, LOC101501082, LOC101501108, LOC101501156, LOC101501164, LOC101501181, LOC101501213, LOC101501222, LOC101501223, LOC101501251, LOC101501281, LOC101501298, LOC101501360, LOC101501372, LOC101501374, LOC101501381, LOC101501421,
LOC101501445, LOC101501483, LOC101501558, LOC101501573, LOC101501599, LOC101501668, LOC101501684, LOC101501733, LOC101501746, LOC101501751, LOC101501814, LOC101501826, LOC101501830, LOC101501834, LOC101501913, LOC101501925, LOC101501991, LOC101502013, LOC101502048, LOC101502086, LOC101502195, LOC101502203, LOC101502210, LOC101502241, LOC101502300,
LOC101502324, LOC101502334, LOC101502337, LOC101502386, LOC101502421, LOC101502440, LOC101502490, LOC101502509, LOC101502568, LOC101502607, LOC101502620, LOC101502632, LOC101502642, LOC101502673, LOC101502690, LOC101502695, LOC101502713, LOC101502799, LOC101502844, LOC101502911, LOC101502948, LOC101502952, LOC101503007, LOC101503021, LOC101503056,
LOC101503082, LOC101503096, LOC101503122, LOC101503135, LOC101503153, LOC101503158, LOC101503167, LOC101503191, LOC101503200, LOC101503201, LOC101503254, LOC101503268, LOC101503282, LOC101503290, LOC101503306, LOC101503478, LOC101503495, LOC101503498, LOC101503557, LOC101503562, LOC101503570, LOC101503585, LOC101503607, LOC101503619, LOC101503643,
LOC101503654, LOC101503673, LOC101503710, LOC101503729, LOC101503758, LOC101503780, LOC101503854, LOC101503927, LOC101503943, LOC101503959, LOC101503967, LOC101504000, LOC101504016, LOC101504120, LOC101504196, LOC101504233, LOC101504267, LOC101504284, LOC101504301, LOC101504309, LOC101504323, LOC101504331, LOC101504350, LOC101504364, LOC101504384,
LOC101504435, LOC101504437, LOC101504481, LOC101504493, LOC101504499, LOC101504516, LOC101504540, LOC101504606, LOC101504623, LOC101504645, LOC101504729, LOC101504733, LOC101504741, LOC101504759, LOC101504762, LOC101504767, LOC101504801, LOC101504811, LOC101504826, LOC101504839, LOC101504864, LOC101504873, LOC101504886, LOC101504898, LOC101504900,
LOC101504954, LOC101505033, LOC101505052, LOC101505073, LOC101505112, LOC101505139, LOC101505163, LOC101505174, LOC101505180, LOC101505209, LOC101505225, LOC101505234, LOC101505237, LOC101505320, LOC101505323, LOC101505352, LOC101505356, LOC101505372, LOC101505397, LOC101505458, LOC101505487, LOC101505494, LOC101505507, LOC101505526, LOC101505534,
LOC101505535, LOC101505536, LOC101505541, LOC101505551, LOC101505581, LOC101505659, LOC101505683, LOC101505698, LOC101505756, LOC101505811, LOC101505876, LOC101505879, LOC101505889, LOC101505890, LOC101505901, LOC101505924, LOC101506015, LOC101506067, LOC101506069, LOC101506102, LOC101506135, LOC101506165, LOC101506179, LOC101506216, LOC101506249,
LOC101506260, LOC101506270, LOC101506276, LOC101506429, LOC101506433, LOC101506509, LOC101506544, LOC101506554, LOC101506582, LOC101506596, LOC101506627, LOC101506630, LOC101506681, LOC101506694, LOC101506741, LOC101506743, LOC101506812, LOC101506844, LOC101506856, LOC101506916, LOC101506941, LOC101506946, LOC101506947, LOC101506985, LOC101507012,
LOC101507013, LOC101507047, LOC101507076, LOC101507147, LOC101507153, LOC101507163, LOC101507188, LOC101507247, LOC101507248, LOC101507260, LOC101507269, LOC101507287, LOC101507376, LOC101507406, LOC101507423, LOC101507438, LOC101507440, LOC101507448, LOC101507492, LOC101507499, LOC101507547, LOC101507569, LOC101507580, LOC101507583, LOC101507589,
LOC101507650, LOC101507654, LOC101507699, LOC101507732, LOC101507738, LOC101507765, LOC101507785, LOC101507789, LOC101507822, LOC101507863, LOC101507871, LOC101507883, LOC101507890, LOC101507892, LOC101507896, LOC101507905, LOC101507918, LOC101507931, LOC101507940, LOC101507959, LOC101507962, LOC101507988, LOC101508002, LOC101508016, LOC101508023,
LOC101508122, LOC101508191, LOC101508201, LOC101508227, LOC101508241, LOC101508272, LOC101508307, LOC101508314, LOC101508330, LOC101508399, LOC101508428, LOC101508488, LOC101508623, LOC101508638, LOC101508646, LOC101508671, LOC101508690, LOC101508705, LOC101508736, LOC101508754, LOC101508813, LOC101508815, LOC101508834, LOC101508916, LOC101508917,
LOC101508971, LOC101508978, LOC101509057, LOC101509097, LOC101509105, LOC101509114, LOC101509123, LOC101509146, LOC101509172, LOC101509174, LOC101509185, LOC101509265, LOC101509275, LOC101509278, LOC101509291, LOC101509341, LOC101509425, LOC101509429, LOC101509437, LOC101509448, LOC101509456, LOC101509460, LOC101509505, LOC101509555, LOC101509567,
LOC101509570, LOC101509583, LOC101509624, LOC101509628, LOC101509661, LOC101509667, LOC101509668, LOC101509717, LOC101509735, LOC101509746, LOC101509750, LOC101509761, LOC101509782, LOC101509790, LOC101509823, LOC101509826, LOC101509829, LOC101509833, LOC101509946, LOC101509959, LOC101509985, LOC101509987, LOC101510022, LOC101510029, LOC101510073,
LOC101510083, LOC101510145, LOC101510149, LOC101510156, LOC101510222, LOC101510247, LOC101510269, LOC101510351, LOC101510439, LOC101510449, LOC101510467, LOC101510499, LOC101510523, LOC101510531, LOC101510599, LOC101510608, LOC101510680, LOC101510704, LOC101510709, LOC101510719, LOC101510769, LOC101510794, LOC101510816, LOC101510836, LOC101510853,
LOC101510873, LOC101510897, LOC101510952, LOC101510954, LOC101511011, LOC101511020, LOC101511025, LOC101511031, LOC101511042, LOC101511047, LOC101511053, LOC101511057, LOC101511092, LOC101511122, LOC101511132, LOC101511162, LOC101511165, LOC101511175, LOC101511180, LOC101511248, LOC101511256, LOC101511327, LOC101511338, LOC101511350, LOC101511392,
LOC101511398, LOC101511399, LOC101511408, LOC101511447, LOC101511450, LOC101511498, LOC101511499, LOC101511532, LOC101511571, LOC101511601, LOC101511632, LOC101511635, LOC101511674, LOC101511706, LOC101511725, LOC101511727, LOC101511741, LOC101511768, LOC101511770, LOC101511816, LOC101511817, LOC101511869, LOC101511910, LOC101511967, LOC101511980,
LOC101511999, LOC101512154, LOC101512156, LOC101512161, LOC101512162, LOC101512163, LOC101512168, LOC101512196, LOC101512198, LOC101512257, LOC101512283, LOC101512286, LOC101512329, LOC101512364, LOC101512425, LOC101512444, LOC101512474, LOC101512484, LOC101512497, LOC101512602, LOC101512662, LOC101512701, LOC101512771, LOC101512794, LOC101512813,
LOC101512844, LOC101512990, LOC101513038, LOC101513081, LOC101513094, LOC101513120, LOC101513123, LOC101513141, LOC101513164, LOC101513191, LOC101513212, LOC101513218, LOC101513251, LOC101513329, LOC101513370, LOC101513391, LOC101513454, LOC101513500, LOC101513530, LOC101513569, LOC101513578, LOC101513580, LOC101513583, LOC101513588, LOC101513627,
LOC101513683, LOC101513699, LOC101513707, LOC101513715, LOC101513759, LOC101513795, LOC101513798, LOC101513821, LOC101513838, LOC101513903, LOC101513953, LOC101513959, LOC101513964, LOC101513965, LOC101513986, LOC101514030, LOC101514040, LOC101514072, LOC101514107, LOC101514136, LOC101514233, LOC101514234, LOC101514237, LOC101514249, LOC101514320,
LOC101514428, LOC101514434, LOC101514454, LOC101514512, LOC101514558, LOC101514577, LOC101514604, LOC101514622, LOC101514629, LOC101514637, LOC101514669, LOC101514706, LOC101514810, LOC101514836, LOC101514901, LOC101514929, LOC101514995, LOC101514998, LOC101515009, LOC101515030, LOC101515033, LOC101515063, LOC101515075, LOC101515084, LOC101515088,
LOC101515096, LOC101515100, LOC101515105, LOC101515120, LOC101515137, LOC101515163, LOC101515166, LOC101515269, LOC101515298, LOC101515304, LOC101515306, LOC101515313, LOC101515315, LOC101515318, LOC101515337, LOC101515368, LOC101515370, LOC101515452, LOC101515455, LOC101515489, LOC101515491, LOC101515547, LOC101515556, LOC101515601, LOC101515627,
LOC101515667, LOC101515689, LOC101515711, LOC101515717, LOC101515726, LOC101515745, LOC101515752, LOC101515756, LOC101515758, LOC101515774, LOC101515777, LOC105851047, LOC105851074, LOC105851092, LOC105851101, LOC105851106, LOC105851110, LOC105851121, LOC105851123, LOC105851134, LOC105851169, LOC105851217, LOC105851223, LOC105851237, LOC105851248,
LOC105851272, LOC105851355, LOC105851360, LOC105851401, LOC105851404, LOC105851407, LOC105851421, LOC105851440, LOC105851464, LOC105851470, LOC105851523, LOC105851559, LOC105851570, LOC105851596, LOC105851609, LOC105851612, LOC105851615, LOC105851627, LOC105851630, LOC105851649, LOC105851689, LOC105851708, LOC105851720, LOC105851754, LOC105851775,
LOC105851776, LOC105851784, LOC105851811, LOC105851814, LOC105851826, LOC105851863, LOC105851869, LOC105851874, LOC105851929, LOC105851950, LOC105851962, LOC105851992, LOC105852004, LOC105852018, LOC105852042, LOC105852066, LOC105852082, LOC105852087, LOC105852095, LOC105852100, LOC105852127, LOC105852160, LOC105852180, LOC105852208, LOC105852218,
LOC105852220, LOC105852230, LOC105852242, LOC105852262, LOC105852275, LOC105852287, LOC105852295, LOC105852297, LOC105852304, LOC105852309, LOC105852313, LOC105852342, LOC105852353, LOC105852362, LOC105852367, LOC105852411, LOC105852454, LOC105852469, LOC105852488, LOC105852508, LOC105852516, LOC105852540, LOC105852600, LOC105852615, LOC105852620,
LOC105852621, LOC105852631, LOC105852667, LOC105852739, LOC105852743, LOC105852752, LOC105852786, LOC105852798, LOC105852811, LOC105852821, LOC105852842, LOC105852853, LOC105852875, LOC105852884, LOC105852910, LOC105852928, LOC105852938, LOC105853048, LOC105853058, LOC105853124, LOC105853133, ndhA, rpl14, TRNAD-GUC, TRNAG-CCC,
TRNAL-CAA, TRNAS-GCU, TRNAV-CAC, UGT73P7, UGT79B24, UGT84F2, UGT92G3

Regulon: LOC101496258 targets
Product: ethylene-responsive transcription factor ERF017-like
